Pathway: Toluene degradation - Empedobacter haloabium
KEGG pathway ehb00623
Organism: Empedobacter haloabium (Prokaryotes > Bacteria > Betaproteobacteria > unclassified Telluria group)
Projected from a reference pathway through KEGG orthologs, so not all of it need apply to this organism.
Class: Metabolism > Xenobiotics biodegradation and metabolism

Reactions
* 4-Cresol => 4-Hydroxybenzaldehyde. 4-Cresol + 4 Oxidized azurin + H2O <=> 4-Hydroxybenzaldehyde + 4 Reduced azurin + 4 H+ (R02675, EC 1.17.9.1). Catalysed by 4-cresol dehydrogenase (hydroxylating) flavoprotein subunit: E7V67_013070.
* 3-Chloro-2-methyldienelactone => 3-Chloro-2-methylmaleylacetate. 3-Chloro-2-methyldienelactone + H2O <=> 3-Chloro-2-methylmaleylacetate (R09220, EC 3.1.1.45). Catalysed by carboxymethylenebutenolidase: E7V67_003640, E7V67_023495.
* 2-Chloro-5-methyl-cis-dienelactone => 2-Chloro-5-methylmaleylacetate. 2-Chloro-5-methyl-cis-dienelactone + H2O <=> 2-Chloro-5-methylmaleylacetate (R09222, EC 3.1.1.45). Catalysed by carboxymethylenebutenolidase: E7V67_003640, E7V67_023495.
* 2,4-Dimethylphenol => 4-Hydroxy-3-methylbenzaldehyde. 2,4-Dimethylphenol + 4 Oxidized azurin + H2O <=> 4-Hydroxy-3-methylbenzaldehyde + 4 Reduced azurin + 4 H+ (R11194, EC 1.17.9.1). Catalysed by 4-cresol dehydrogenase (hydroxylating) flavoprotein subunit: E7V67_013070.
